Organism: Dolichospermum compactum NIES-806. Proteins placed by automatic annotation (unreviewed entries).

Sub-pathway: pyridoxine 5'-phosphate from D-erythrose 4-phosphate
Step 4 of 5: 4-hydroxythreonine-4-phosphate dehydrogenase (EC 1.1.1.262). Genes: pdxA (NIES806_33300, A0A1Z4V6E9)
  4-(phosphooxy)-L-threonine + NAD(+) = 3-amino-2-oxopropyl phosphate + CO2 + NADH [RHEA:32275]
Step 5 of 5: pyridoxine 5'-phosphate synthase (EC 2.6.99.2). Genes: pdxJ (NIES806_45430, A0A1Z4V9R2)
  3-amino-2-oxopropyl phosphate + 1-deoxy-D-xylulose 5-phosphate = pyridoxine 5'-phosphate + phosphate + 2 H2O + H(+) [RHEA:15265]

Pathway: pyridoxine 5'-phosphate biosynthesis (cofactor biosynthesis) in Dolichospermum compactum NIES-806.
